Organism: Corynebacterium renale. Proteins placed by automatic annotation (unreviewed entries).

Member: aconitate hydratase (EC 4.2.1.3); 2-methylisocitrate dehydratase (EC 4.2.1.99). Genes: ATK06_1816 (A0A2A9DPL8)
  citrate = D-threo-isocitrate [RHEA:10336]
  (2S,3R)-3-hydroxybutane-1,2,3-tricarboxylate = 2-methyl-cis-aconitate + H2O [RHEA:17941]
Member: 2-methylisocitrate dehydratase (EC 4.2.1.99). Genes: leuC (ATK06_1958, A0A2A9DS80)
  (2S,3R)-3-hydroxybutane-1,2,3-tricarboxylate = 2-methyl-cis-aconitate + H2O [RHEA:17941]

Pathway: propanoate degradation (organic acid metabolism) in Corynebacterium renale.
